One subsystem of EMBL GEMs Paenibacillus odorifer DSM 15391, a genome-scale metabolic model of Paenibacillus odorifer DSM 15391: 4 reactions and 10 genes.
The model file names no subsystems; reactions are grouped by the subsystem or pathway that their identifiers have in BiGG, VMH, KEGG or MetaCyc, so a group may be only a fragment of its pathway.

1. FMN reductase  NADPH dependent
   FMN + H+ + NADPH → NADP+ + Flavin mononucleotide reduced  (cytosol)
   Genes: nfsA

2. Menaquinol oxidase  71 protons
   2 H+ [cytosol] + 0.5 O2 [cytosol] + Menaquinol 7 [cytosol] → H2O [cytosol] + 2 H+ [extracellular space] + Menaquinone 7 [cytosol]
   Genes: PODO_RS29550 and cydB

3. NADH dehydrogenase  Menaquinone 7  no proton
   H+ + NADH + Menaquinone 7 → NAD+ + Menaquinol 7  (cytosol)
   Genes: PODO_RS24965 or PODO_RS11205 or PODO_RS25005

4. Menauinol oxidase  72 protons
   4 H+ [cytosol] + 0.5 O2 [cytosol] + Menaquinol 7 [cytosol] → H2O [cytosol] + 4 H+ [extracellular space] + Menaquinone 7 [cytosol]
   Genes: qoxA and qoxB and qoxC and qoxD

Subsystem: Membrane bioenergetics